Adenosylcobalamin biosynthesis in Vreelandella nigrificans

Class: Cofactor biosynthesis. Proteins placed by automatic annotation (unreviewed entries).

Sub-pathway: adenosylcobalamin from cob(II)yrinate a,c-diamide
Step 2 of 7: corrinoid adenosyltransferase (EC 2.5.1.17). Genes: cobO (CPA45_10025, A0A2A4HLS9), cobO (CPA45_00155, A0A2A4HPD0)
  2 cob(II)yrinate a,c diamide + reduced [electron-transfer flavoprotein] + 2 ATP = 2 adenosylcob(III)yrinate a,c-diamide + 2 triphosphate + oxidized [electron-transfer flavoprotein] + 3 H(+) [RHEA:11528]
  2 cob(II)alamin + reduced [electron-transfer flavoprotein] + 2 ATP = 2 adenosylcob(III)alamin + 2 triphosphate + oxidized [electron-transfer flavoprotein] + 3 H(+) [RHEA:28671]
Step 5 of 7: adenosylcobinamide-phosphate guanylyltransferase (EC 2.7.7.62); adenosylcobinamide kinase (EC 2.7.1.156). Genes: CPA45_10085 (A0A2A4HK26)
  adenosylcob(III)inamide phosphate + GTP + H(+) = adenosylcob(III)inamide-GDP + diphosphate [RHEA:22712]
  adenosylcob(III)inamide + GTP = adenosylcob(III)inamide phosphate + GDP + H(+) [RHEA:15765]
  adenosylcob(III)inamide + ATP = adenosylcob(III)inamide phosphate + ADP + H(+) [RHEA:15769]
Step 5 of 7: adenosylcobinamide-phosphate guanylyltransferase (EC 2.7.7.62); adenosylcobinamide kinase (EC 2.7.1.156). Genes: CPA45_10070 (A0A2A4HNE8)
  adenosylcob(III)inamide phosphate + GTP + H(+) = adenosylcob(III)inamide-GDP + diphosphate [RHEA:22712]
  adenosylcob(III)inamide + ATP = adenosylcob(III)inamide phosphate + ADP + H(+) [RHEA:15769]
  adenosylcob(III)inamide + GTP = adenosylcob(III)inamide phosphate + GDP + H(+) [RHEA:15765]
Step 7 of 7: adenosylcobinamide-GDP ribazoletransferase (EC 2.7.8.26). Genes: cobS (CPA45_10080, A0A2A4HMU3)
  alpha-ribazole 5'-phosphate + adenosylcob(III)inamide-GDP = adenosylcob(III)alamin 5'-phosphate + GMP + H(+) [RHEA:23560]
  alpha-ribazole + adenosylcob(III)inamide-GDP = adenosylcob(III)alamin + GMP + H(+) [RHEA:16049]

Not placed at a step:
Member: threonine-phosphate decarboxylase (EC 4.1.1.81). Genes: CPA45_10090 (A0A2A4HMX6)
  O-phospho-L-threonine + H(+) = (R)-1-aminopropan-2-yl phosphate + CO2 [RHEA:11492]
Other members. Genes: cobQ (CPA45_17690, A0A2A4HHU8), CPA45_09985 (A0A2A4HK06), CPA45_09995 (A0A2A4HLQ9), cobD (CPA45_10095, A0A2A4HLT3), CPA45_09980 (A0A2A4HMS0), cobJ (CPA45_09990, A0A2A4HMV2), cobM (CPA45_09970, A0A2A4HNC9), CPA45_10000 (A0A2A4HNK9)
